Glycerolipid metabolism - Pseudomonas hygromyciniae
KEGG pathway phyg00561
Organism: Pseudomonas hygromyciniae (Prokaryotes > Bacteria > other Gammaproteobacteria > Pseudomonas)
Projected from a reference pathway through KEGG orthologs, so not all of it need apply to this organism.
Only part of this genome's gene assignments is listed here.
Class: Metabolism > Lipid metabolism

Acylglycerol degradation (module M00098, partly present):
1) Triacylglycerol => 1,2-Diacyl-sn-glycerol. Triacylglycerol + H2O <=> 1,2-Diacyl-sn-glycerol + Fatty acid (R02250, EC 3.1.1.3). Catalysed by triacylglycerol lipase: JTY93_02655.
2) 1,2-Diacyl-sn-glycerol => 1-Acylglycerol. 1,2-Diacyl-sn-glycerol + H2O <=> 1-Acylglycerol + Fatty acid (R02687, EC 3.1.1.3). Catalysed by triacylglycerol lipase: JTY93_02655.
3) 1-Acylglycerol => Glycerol. Reaction R01351.

Further reactions:
sn-Glycerol 3-phosphate => 1-Acyl-sn-glycerol 3-phosphate. sn-Glycerol 3-phosphate + Acyl-CoA <=> 1-Acyl-sn-glycerol 3-phosphate + CoA (R00851, EC 2.3.1.15). Catalysed by glycerol-3-phosphate O-acyltransferase: plsB (JTY93_05645).
Glycerol => sn-Glycerol 3-phosphate. ATP + Glycerol <=> ADP + sn-Glycerol 3-phosphate (R00847, EC 2.7.1.30). Catalysed by glycerol kinase: glpK (JTY93_21120).
Acyl phosphate + sn-Glycerol 3-phosphate => 1-Acyl-sn-glycerol 3-phosphate. Acyl phosphate + sn-Glycerol 3-phosphate <=> 1-Acyl-sn-glycerol 3-phosphate + Orthophosphate (R12241, EC 2.3.1.275). Catalysed by acyl phosphate:glycerol-3-phosphate acyltransferase: plsY (JTY93_24395).
1,2-Diacyl-sn-glycerol => Phosphatidate. ATP + 1,2-Diacyl-sn-glycerol <=> ADP + Phosphatidate (R02240, EC 2.7.1.107). Catalysed by diacylglycerol kinase (ATP): JTY93_20855.
Glycerone => Glycerone phosphate. Phosphoenolpyruvate + Glycerone <=> Pyruvate + Glycerone phosphate (R01012, EC 2.7.1.121). Catalysed by phosphoenolpyruvate---glycerone phosphotransferase subunit DhaK: JTY93_14975; phosphoenolpyruvate---glycerone phosphotransferase subunit DhaL: dhaL (JTY93_14980).
Acyl-[acyl-carrier protein] => Acyl phosphate. Acyl-[acyl-carrier protein] + Orthophosphate <=> Acyl phosphate + Acyl-carrier protein (R12240, EC 2.3.1.274). Catalysed by phosphate acyltransferase: plsX (JTY93_19125).
